Glyoxylate cycle in Anoxybacillus flavithermus

Class: Carbohydrate metabolism. Proteins placed by automatic annotation (unreviewed entries).

Sub-pathway: (S)-malate from isocitrate
Step 2 of 2: malate synthase (EC 2.3.3.9). Genes: glcB (TAF16_0844, A0A178TMK5)
  glyoxylate + acetyl-CoA + H2O = (S)-malate + CoA + H(+) [RHEA:18181]
